GMP biosynthesis in Psychrobacter aquaticus CMS 56

Class: Purine metabolism. Proteins placed by automatic annotation (unreviewed entries).

Sub-pathway: GMP from XMP (L-Gln route)
Step 1 of 1: GMP synthase (glutamine-hydrolyzing) (EC 6.3.5.2). Genes: guaA (M917_0577, U4T8X8)
  XMP + L-glutamine + ATP + H2O = GMP + L-glutamate + AMP + diphosphate + 2 H(+) [RHEA:11680]
